# Protein biosynthesis > translation initiation > Pre-Initiation Complex (PIC) module > eIF3 mRNA-to-PIC binding complex > component eIF3g

Organism: Daucus carota
Source: MapMan bin assignment (PLAZA 5.0)

Genes assigned to this bin (3):
- DCAR_011739
- DCAR_018928
- DCAR_015638

Identifier: 17.4.1.3.7
Parent bin: Protein biosynthesis > translation initiation > Pre-Initiation Complex (PIC) module > eIF3 mRNA-to-PIC binding complex
